# Protein modification > dephosphorylation > serine/threonine protein phosphatase superfamily > PPP Fe-Zn-dependent phosphatase families > PP2A phosphatase complexes > A-type scaffold component

Organism: Chondrus crispus
Source: MapMan bin assignment (Mercator4 X4, Ensembl Plants 39)

Genes assigned to this bin (1):
- CHC_T00002788001 (hypothetical protein)

Identifier: 18.10.1.1.2.1
Parent bin: Protein modification > dephosphorylation > serine/threonine protein phosphatase superfamily > PPP Fe-Zn-dependent phosphatase families > PP2A phosphatase complexes
